MapMan bin: Protein translocation > nucleus > nucleocytoplasmic transport > nuclear transport receptor activities
Species: Solanum tuberosum
Database: MapMan bin assignment (Mercator4 v7, UniTato)
Identifier: 23.5.2.1
Parent bin: Protein translocation > nucleus > nucleocytoplasmic transport
Child terms with annotated genes: 23 > 5 > 2 > 1 > 7 (1); 23 > 5 > 2 > 1 > 2 (1); 23 > 5 > 2 > 1 > 11 (1); 23 > 5 > 2 > 1 > 9 (1); Protein translocation > nucleus > nucleocytoplasmic transport > nuclear transport receptor activities > import karyopherin *(IMB1) (3); Protein translocation > nucleus > nucleocytoplasmic transport > nuclear transport receptor activities > import karyopherin *(IMB3) (10); Protein translocation > nucleus > nucleocytoplasmic transport > nuclear transport receptor activities > import karyopherin *(IMB4) (1); Protein translocation > nucleus > nucleocytoplasmic transport > nuclear transport receptor activities > import karyopherin *(IMB5) (1); Protein translocation > nucleus > nucleocytoplasmic transport > nuclear transport receptor activities > import karyopherin *(KA120) (2); Protein translocation > nucleus > nucleocytoplasmic transport > nuclear transport receptor activities > export karyopherin *(XPO2) (1); Protein translocation > nucleus > nucleocytoplasmic transport > nuclear transport receptor activities > transport karyopherin *(XPO4) (3); Protein translocation > nucleus > nucleocytoplasmic transport > nuclear transport receptor activities > export karyopherin *(XPO7) (2); Protein translocation > nucleus > nucleocytoplasmic transport > nuclear transport receptor activities > transport karyopherin *(MOS14) (1); Protein translocation > nucleus > nucleocytoplasmic transport > nuclear transport receptor activities > transport karyopherin *(TNPO3) (1); Protein translocation > nucleus > nucleocytoplasmic transport > nuclear transport receptor activities > transport karyopherin *(PLANTKAP) (1)

23 > 5 > 2 > 1 > 7 (1):
Soltu.DM.03G021030

23 > 5 > 2 > 1 > 2 (1):
- Soltu.DM.01G051330

23 > 5 > 2 > 1 > 11 (1):
Soltu.DM.01G037620

23 > 5 > 2 > 1 > 9 (1):
Soltu.DM.03G037160

Protein translocation > nucleus > nucleocytoplasmic transport > nuclear transport receptor activities > import karyopherin *(IMB1) (3):
- Soltu.DM.03G022210
- Soltu.DM.06G013860
- Soltu.DM.09G008960

Protein translocation > nucleus > nucleocytoplasmic transport > nuclear transport receptor activities > import karyopherin *(IMB3) (10):
- Soltu.DM.01G001010
- Soltu.DM.01G001030
- Soltu.DM.01G001050
- Soltu.DM.01G001080
- Soltu.DM.01G001150
- Soltu.DM.01G001160
- Soltu.DM.01G014670
- Soltu.DM.08G018940
- Soltu.DM.11G001240
- Soltu.DM.12G000040

Protein translocation > nucleus > nucleocytoplasmic transport > nuclear transport receptor activities > import karyopherin *(IMB4) (1):
Soltu.DM.01G043000

Protein translocation > nucleus > nucleocytoplasmic transport > nuclear transport receptor activities > import karyopherin *(IMB5) (1):
- Soltu.DM.05G002150

Protein translocation > nucleus > nucleocytoplasmic transport > nuclear transport receptor activities > import karyopherin *(KA120) (2):
Soltu.DM.04G017390, Soltu.DM.09G008670

Protein translocation > nucleus > nucleocytoplasmic transport > nuclear transport receptor activities > export karyopherin *(XPO2) (1):
- Soltu.DM.01G035190

Protein translocation > nucleus > nucleocytoplasmic transport > nuclear transport receptor activities > transport karyopherin *(XPO4) (3):
- Soltu.DM.12G013810
- Soltu.DM.12G013820
- Sotub12g016820

Protein translocation > nucleus > nucleocytoplasmic transport > nuclear transport receptor activities > export karyopherin *(XPO7) (2):
- Soltu.DM.01G016780
- Soltu.DM.01G016790

Protein translocation > nucleus > nucleocytoplasmic transport > nuclear transport receptor activities > transport karyopherin *(MOS14) (1):
Soltu.DM.06G026330

Protein translocation > nucleus > nucleocytoplasmic transport > nuclear transport receptor activities > transport karyopherin *(TNPO3) (1):
Soltu.DM.02G034700

Protein translocation > nucleus > nucleocytoplasmic transport > nuclear transport receptor activities > transport karyopherin *(PLANTKAP) (1):
Soltu.DM.01G018090
